# Protein export - Plesiomonas shigelloides
KEGG pathway pshi03060
Organism: Plesiomonas shigelloides (Prokaryotes > Bacteria > Enterobacteria > Plesiomonas)
Projected from a reference pathway through KEGG orthologs, so not all of it need apply to this organism.
Only part of this genome's gene assignments is listed here.
Class: Genetic Information Processing > Folding, sorting and degradation

## Genes
* secA (SAMEA2665130_0397): preprotein translocase subunit SecA [K03070; EC 7.4.2.8]
* secB (SAMEA2665130_2874): Protein-export protein SecB [K03071]
* secD (SAMEA2665130_0559): preprotein translocase subunit SecD [K03072]
* secE (SAMEA2665130_2793): Preprotein translocase subunit SecE [K03073]
* secF (SAMEA2665130_0560): preprotein translocase subunit SecF [K03074]
* secG (SAMEA2665130_2569): Preprotein translocase band 1 subunit [K03075]
* secY (SAMEA2665130_0295): preprotein translocase subunit SecY [K03076]
* lepB (SAMEA2665130_2360): Signal peptidase I [K03100; EC 3.4.21.89]
* lspA (SAMEA2665130_2582): Lipoprotein signal peptidase [K03101; EC 3.4.23.36]
* ffh (SAMEA2665130_2317): p48 [K03106; EC 3.6.5.4]
* ftsY (SAMEA2665130_0166): Cell division protein FtsY [K03110]
* tatA_1 (SAMEA2665130_1599): Sec-independent protein translocase protein TatA [K03116]
* tatA_2 (SAMEA2665130_3025): Sec-independent protein translocase protein TatA [K03116]
* tatB (SAMEA2665130_3024): Sec-independent protein translocase protein TatB [K03117]
* tatC (SAMEA2665130_3023): Sec-independent protein translocase protein TatC [K03118]
* yajC (SAMEA2665130_0558): preprotein translocase subunit YajC [K03210]
* yidC (SAMEA2665130_3091): Oxa1Ec [K03217]
* secM (SAMEA2665130_0396): Secretion monitor precursor [K13301]
